One subsystem of EMBL GEMs Sphingorhabdus marina DSM 22363, a genome-scale metabolic model of Sphingorhabdus marina DSM 22363: 3 reactions and 2 genes.
The model file names no subsystems; reactions are grouped by the subsystem or pathway that their identifiers have in BiGG, VMH, KEGG or MetaCyc, so a group may be only a fragment of its pathway.

1. DCTP deaminase, EC 3.5.4.13
   CTP + H+ + H2O -> Ammonium + UTP  (cytosol)
   Genes: WP_074205236.1

2. ITP:cytidine 5'-phosphotransferase, EC 2.7.1.48
   Cytidine + ITP -> CMP + H+ + IDP  (cytosol)
   Genes: WP_074203441.1

3. Uridine kinase (ITP:Uridine), EC 2.7.1.48
   ITP + Uridine -> H+ + IDP + UMP  (cytosol)
   Genes: WP_074203441.1

Genes: WP_074205236.1, WP_074203441.1

Subsystem: Pyrimidine metabolism